Gal
Organism: Rattus norvegicus (translated from human by orthology)
Evidence: text mining, prediction, high-throughput screens or automatic expansion of pathway diagrams; not curated as such by hand
Identifier: P10683
Protein name: Galanin peptides

Text-mined or predicted regulation:
Tbp induces transcription of Gal [ExTRI; PMID 11485989, 17919657]
A0A0G2JSI8 induces transcription of Gal [ExTRI; PMID 17979185]
A0A0G2K8H8 induces transcription of Gal [ExTRI, GEREDB; PMID 19135033]
Apex1 (DNA repair nuclease/redox regulator APEX1) induces transcription of Gal [ExTRI; PMID 1588959]
Fos (Protein c-Fos) induces transcription of Gal [GEREDB, PAZAR, DoRothEA confidence D; PMID 9425013]
Isl1 (Insulin gene enhancer protein ISL-1) induces transcription of Gal [ExTRI; PMID 16026391]
Neurod1 (Neurogenic differentiation factor 1) induces transcription of Gal [GEREDB; PMID 18721803]
Neurod2 induces transcription of Gal [GEREDB; PMID 18721803]
Neurod6 induces transcription of Gal [GEREDB; PMID 18721803]
Nfic induces transcription of Gal [ExTRI; PMID 10066764]
Nr2f1 induces transcription of Gal [ExTRI; PMID 10668629]
Pou3f1 induces transcription of Gal [ExTRI; PMID 9742157]
Ptf1a (Pancreas transcription factor 1 subunit alpha) induces transcription of Gal [GEREDB; PMID 18721803]
Sp1 (Transcription factor Sp1) induces transcription of Gal [ExTRI; PMID 24487089]
Ssrp1 (FACT complex subunit SSRP1) induces transcription of Gal [ExTRI; PMID 2155159]
Transcription factors without a cited paper, each regulates transcription of Gal: Egr1, Ets1, Mitf, Tfap2c [PAZAR, DoRothEA confidence D]